(S)-allantoin degradation in Desulfitobacterium dehalogenans ATCC 51507

Class: Nitrogen metabolism. Proteins placed by automatic annotation (unreviewed entries).

Sub-pathway: allantoate from (S)-allantoin
Step 1 of 1: allantoinase (EC 3.5.2.5). Genes: allB (Desde_1144, I4A6I9)
  (S)-allantoin + H2O = allantoate + H(+) [RHEA:17029]
